Fe-Mo cofactor biosynthesis in Allochromatium warmingii

Class: Cofactor biosynthesis. Proteins placed by automatic annotation (unreviewed entries).

Other members. Genes: SAMN05421644_10342 (A0A1H3BIC5), SAMN05421644_11057 (A0A1H3DX52), SAMN05421644_11056 (A0A1H3DYC6)
